Organism: Martelella lutilitoris. Proteins placed by automatic annotation (unreviewed entries).

Sub-pathway: chorismate from D-erythrose 4-phosphate and phosphoenolpyruvate
Step 2 of 7: 3-dehydroquinate synthase (EC 4.2.3.4). Genes: aroB (FF124_18465, A0A5C4JMF6)
  7-phospho-2-dehydro-3-deoxy-D-arabino-heptonate = 3-dehydroquinate + phosphate [RHEA:21968]
Step 3 of 7: 3-dehydroquinate dehydratase (EC 4.2.1.10). Genes: aroQ (FF124_09950, A0A5C4JRB7)
  3-dehydroquinate = 3-dehydroshikimate + H2O [RHEA:21096]
Step 4 of 7: shikimate dehydrogenase (NADP(+)) (EC 1.1.1.25). Genes: aroE (FF124_02350, A0A5C4JWZ7)
  shikimate + NADP(+) = 3-dehydroshikimate + NADPH + H(+) [RHEA:17737]
Step 5 of 7: shikimate kinase (EC 2.7.1.71). Genes: aroK (FF124_18470, A0A5C4JPF4)
  shikimate + ATP = 3-phosphoshikimate + ADP + H(+) [RHEA:13121]
Step 6 of 7: 3-phosphoshikimate 1-carboxyvinyltransferase (EC 2.5.1.19). Genes: aroA (FF124_00325, A0A5C4JVS2)
  3-phosphoshikimate + phosphoenolpyruvate = 5-O-(1-carboxyvinyl)-3-phosphoshikimate + phosphate [RHEA:21256]
Step 7 of 7: chorismate synthase (EC 4.2.3.5). Genes: aroC (FF124_09640, A0A5C4JQU3)
  5-O-(1-carboxyvinyl)-3-phosphoshikimate = chorismate + phosphate [RHEA:21020]

Pathway: chorismate biosynthesis (metabolic intermediate biosynthesis) in Martelella lutilitoris.
